1206720.4 (emmamglass/ProbioticsAndWomensHealth): Chloroalkane and chloroalkene degradation
Organism: Nocardia aobensis NBRC 100429
10 reactions and 46 genes.
The model file names no subsystems; reactions are grouped by the subsystem or pathway that their identifiers have in BiGG, VMH, KEGG or MetaCyc, so a group may be only a fragment of its pathway.
The model names genes by KEGG entries, such as osg:BST96_14490. These are probably homologs, not this organism's own genes.

reaction | equation | compartment | EC | gene rule | PMID
cis-1,3-Dichloropropene chlorohydrolase | cis-1,3-Dichloropropene + H2O <-> H+ + Cl- + cis-3-Chloro-2-propene-1-ol | cytosol | 3.8.1.5 | osg:BST96_14490 or ddr:Deide_15500 or mye:AB431_04420 or mshg:MSG_03236 or mir:OCQ_03130 or noz:DMB37_00515 or nno:NONO_c72790 or bsol:FSW04_09560 | -
1,2-Dichloroethane halidohydrolase | Dutch liquid + H2O <-> 2-Chloroethanol + H+ + Cl- | cytosol | 3.8.1.5 | osg:BST96_14490 or ddr:Deide_15500 or mye:AB431_04420 or mshg:MSG_03236 or mir:OCQ_03130 or noz:DMB37_00515 or nno:NONO_c72790 or bsol:FSW04_09560 | -
trans-1,3-Dichloropropene chlorohydrolase | trans-1,3-Dichloropropene + H2O <-> trans-3-Chloro-2-propene-1-ol + H+ + Cl- | cytosol | 3.8.1.5 | osg:BST96_14490 or ddr:Deide_15500 or mye:AB431_04420 or mshg:MSG_03236 or mir:OCQ_03130 or noz:DMB37_00515 or nno:NONO_c72790 or bsol:FSW04_09560 | -
2-Chloroethanol:Cytochrome C Oxidoreductase | Pyrroloquinoline-quinone + 2-Chloroethanol -> 2-Chloroethanal + PQQH2 | cytosol | 1.1.2.8 | kphy:AOZ06_30965 | -
Chloroacetaldehyde:NAD+ oxidoreductase | 2-Chloroethanal + H2O + NAD <-> Chloroacetic acid + NADH + 2 H+ | cytosol | 1.2.1.-, 1.2.1.3 | nno:NONO_c42850 or nno:NONO_c11420 or nno:NONO_c50740 or nno:NONO_c61390 or nno:NONO_c61610 or sld:T261_0279 or nno:NONO_c50720 or chk:D4L85_07705 or nno:NONO_c20240 or nno:NONO_c42100 or gta:BCM27_18990 | -
cis-3-Chloro-2-propene-1-ol:NAD+ oxidoreductase | cis-3-Chloro-2-propene-1-ol + NAD <-> NADH + H+ + cis-3-Chloroallyl aldehyde | cytosol | 1.1.1.1 | rhi:NGR_c25690 or fri:FraEuI1c_4356 or pasa:BAOM_3704 or nfa:NFA_38820 or nno:NONO_c61490 or nno:NONO_c20190 or gta:BCM27_12880 or nno:NONO_c31650 or dsy:DSY3044 or lil:LA_3354 or lpl:lp_0082 or hee:hmeg3_11490 or aswu:HUW51_13725 or bpe:BP0777 or ret:RHE_CH00460 or atu:Atu1595 or esi:Exig_1536 or msm:MSMEG_6616 or svt:SVTN_37385 | -
rxn06890 | cis-3-Chloroallyl aldehyde + H2O -> cis-3-Chloroacrylic acid + 3 H+ | cytosol | 1.2.1.3 | nno:NONO_c42850 or nno:NONO_c11420 or nno:NONO_c50740 or nno:NONO_c61390 or nno:NONO_c61610 or sld:T261_0279 or nno:NONO_c50720 or chk:D4L85_07705 or nno:NONO_c20240 or nno:NONO_c42100 or gta:BCM27_18990 | -
Formaldehyde dehydrogenase | H2O + NAD + Formaldehyde <-> NADH + Formate + 2 H+ | cytosol | 1.2.1.46 | malk:MalAC0309_0109 or rha:RHA1_ro03081 or rqi:C1M55_29780 | -
ethylene oxide hydrolase | 1,2-Ethanediol -> Ethylene oxide + H2O | cytosol | 3.3.2.10 | tbh:Tbon_07320 or sch:Sphch_3450 | -
Reduced Ferredoxin:Acetylene Oxidoreductase (Atp-Hydrolysing) | Ethyne + H2O + ATP + H+ + Reducedferredoxin <-> Ethylene + ADP + Phosphate + Oxidizedferredoxin | cytosol | 1.18.6.1 | mae:Maeo_0506 or geo:Geob_2455 | -

Genes: nno:NONO_c42850, nno:NONO_c11420, nno:NONO_c50740, nno:NONO_c61390, nno:NONO_c61610, sld:T261_0279, nno:NONO_c50720, chk:D4L85_07705, nno:NONO_c20240, nno:NONO_c42100, gta:BCM27_18990, rhi:NGR_c25690, fri:FraEuI1c_4356, pasa:BAOM_3704, nfa:NFA_38820, nno:NONO_c61490, nno:NONO_c20190, gta:BCM27_12880, nno:NONO_c31650, dsy:DSY3044, lil:LA_3354, lpl:lp_0082, hee:hmeg3_11490, aswu:HUW51_13725, bpe:BP0777, ret:RHE_CH00460, atu:Atu1595, esi:Exig_1536, msm:MSMEG_6616, svt:SVTN_37385, osg:BST96_14490, ddr:Deide_15500, mye:AB431_04420, mshg:MSG_03236, mir:OCQ_03130, noz:DMB37_00515, nno:NONO_c72790, bsol:FSW04_09560, malk:MalAC0309_0109, rha:RHA1_ro03081, rqi:C1M55_29780, kphy:AOZ06_30965, tbh:Tbon_07320, sch:Sphch_3450, mae:Maeo_0506, geo:Geob_2455